A KEGG organism pathway
Organism: Halorubrum ezzemoulense (Prokaryotes > Archaea > Methanobacteriota > Halorubrum)
Genes are placed on KEGG's reference pathway by orthology. The organism may not use every step.

[Reaction sequence 1 (genes listed for only part of it)]
1. Glycine + NAD+ => ADP-5-ethyl-4-methylthiazole-2-carboxylate. NAD+ + Glycine + Hydrogen sulfide <=> Nicotinamide + ADP-5-ethyl-4-methylthiazole-2-carboxylate + 3 H2O (R12026, EC 2.4.2.59). Catalysed by sulfide-dependent adenosine diphosphate thiazole synthase: EO776_03960.
2. ADP-5-ethyl-4-methylthiazole-2-carboxylate => 2-(2-Carboxy-4-methylthiazol-5-yl)ethyl phosphate. Reaction R10711. No gene is listed for this step.
3. New starting compound: Aminoimidazole ribotide => 4-Amino-2-methyl-5-(phosphooxymethyl)pyrimidine. Aminoimidazole ribotide + S-Adenosyl-L-methionine <=> 4-Amino-2-methyl-5-(phosphooxymethyl)pyrimidine + 5'-Deoxyadenosine + L-Methionine + Formate + CO (R03472, EC 4.1.99.17). Catalysed by phosphomethylpyrimidine synthase: thiC (EO776_08715).
4. 4-Amino-2-methyl-5-(phosphooxymethyl)pyrimidine => 4-Amino-5-hydroxymethyl-2-methylpyrimidine diphosphate. ATP + 4-Amino-2-methyl-5-(phosphooxymethyl)pyrimidine <=> ADP + 4-Amino-5-hydroxymethyl-2-methylpyrimidine diphosphate (R04509, EC 2.7.4.7). Catalysed by hydroxymethylpyrimidine kinase / phosphomethylpyrimidine kinase / thiamine-phosphate diphosphorylase: thiD (EO776_00410).
5. 4-Amino-5-hydroxymethyl-2-methylpyrimidine diphosphate + 2-(2-Carboxy-4-methylthiazol-5-yl)ethyl phosphate => Thiamin monophosphate. 4-Amino-5-hydroxymethyl-2-methylpyrimidine diphosphate + 2-(2-Carboxy-4-methylthiazol-5-yl)ethyl phosphate <=> Thiamin monophosphate + Diphosphate + CO2 (R10712, EC 2.5.1.3). Catalysed by thiamine-phosphate pyrophosphorylase: thiE (EO776_09560); hydroxymethylpyrimidine kinase / phosphomethylpyrimidine kinase / thiamine-phosphate diphosphorylase: thiD.
6. Thiamin monophosphate => Thiamin diphosphate. ATP + Thiamin monophosphate <=> ADP + Thiamin diphosphate (R00617, EC 2.7.4.16). Catalysed by thiamine-monophosphate kinase: thiL (EO776_10980).

[Reaction sequence 2 (genes listed for only part of it)]
1. 5-(2-Hydroxyethyl)-4-methylthiazole => 4-Methyl-5-(2-phosphooxyethyl)thiazole. Reaction R04448. No gene is listed for this step.
2. New starting compound: 4-Amino-5-hydroxymethyl-2-methylpyrimidine => 4-Amino-2-methyl-5-(phosphooxymethyl)pyrimidine. ATP + 4-Amino-5-hydroxymethyl-2-methylpyrimidine <=> ADP + 4-Amino-2-methyl-5-(phosphooxymethyl)pyrimidine (R03471, EC 2.7.1.49). Catalysed by hydroxymethylpyrimidine kinase / phosphomethylpyrimidine kinase / thiamine-phosphate diphosphorylase: thiD.
3. 4-Amino-2-methyl-5-(phosphooxymethyl)pyrimidine => 4-Amino-5-hydroxymethyl-2-methylpyrimidine diphosphate. Reaction R04509 (thiD), as in step 4 of reaction sequence 1.
4. 4-Amino-5-hydroxymethyl-2-methylpyrimidine diphosphate + 4-Methyl-5-(2-phosphooxyethyl)thiazole => Thiamin monophosphate. 4-Amino-5-hydroxymethyl-2-methylpyrimidine diphosphate + 4-Methyl-5-(2-phosphooxyethyl)thiazole <=> Diphosphate + Thiamin monophosphate (R03223, EC 2.5.1.3). Catalysed by thiamine-phosphate pyrophosphorylase: thiE; hydroxymethylpyrimidine kinase / phosphomethylpyrimidine kinase / thiamine-phosphate diphosphorylase: thiD.

[Further reactions]
* Thiamin diphosphate => Thiamin triphosphate. Thiamin diphosphate + ADP <=> Thiamin triphosphate + AMP (R11319, EC 2.7.4.3). Catalysed by adenylate kinase: EO776_09240, EO776_12390.
* Thiamine => 4-Amino-5-hydroxymethyl-2-methylpyrimidine + 5-(2-Hydroxyethyl)-4-methylthiazole. Thiamine + H2O <=> 4-Amino-5-hydroxymethyl-2-methylpyrimidine + 5-(2-Hydroxyethyl)-4-methylthiazole + H+ (R02133, EC 3.5.99.2). Catalysed by thiaminase (transcriptional activator TenA): tenA (EO776_05995).
* 4-Amino-5-aminomethyl-2-methylpyrimidine => 4-Amino-5-hydroxymethyl-2-methylpyrimidine. 4-Amino-5-aminomethyl-2-methylpyrimidine + H2O <=> 4-Amino-5-hydroxymethyl-2-methylpyrimidine + Ammonia (R09993, EC 3.5.99.2). Catalysed by thiaminase (transcriptional activator TenA): tenA.

The pathway described above: Thiamine metabolism - Halorubrum ezzemoulense
KEGG pathway hezz00730
Class: Metabolism > Metabolism of cofactors and vitamins

[Modules complete in this genome]
* Thiamine biosynthesis, archaea, AIR (+ NAD+) => TMP/TPP (M00896)
